# Streptomycin biosynthesis - Renibacterium salmoninarum
KEGG pathway rsa00521
Organism: Renibacterium salmoninarum (Prokaryotes > Bacteria > Actinomycetota > Renibacterium)
Genes are placed on KEGG's reference pathway by orthology. The organism may not use every step.
Class: Metabolism > Biosynthesis of other secondary metabolites

Reactions
  D-Glucose 6-phosphate <=> 1D-myo-Inositol 3-phosphate (R07324, EC 5.5.1.4). Catalysed by myo-inositol-1-phosphate synthase: RSal33209_1714.
  1D-myo-Inositol 3-phosphate => myo-Inositol. 1D-myo-Inositol 3-phosphate + H2O <=> myo-Inositol + Orthophosphate (R01187, EC 3.1.3.25). Catalysed by myo-inositol-1(or 4)-monophosphatase: RSal33209_2941, RSal33209_0348.
  myo-Inositol => 2,4,6/3,5-Pentahydroxycyclohexanone. myo-Inositol + NAD+ <=> 2,4,6/3,5-Pentahydroxycyclohexanone + NADH + H+ (R01183, EC 1.1.1.18). Catalysed by myo-inositol 2-dehydrogenase / D-chiro-inositol 1-dehydrogenase: RSal33209_3165, RSal33209_0365.
  D-Glucose => D-Glucose 6-phosphate. ATP + D-Glucose <=> ADP + D-Glucose 6-phosphate (R00299, EC 2.7.1.2). Catalysed by glucokinase: RSal33209_2518, RSal33209_1331, RSal33209_2779, RSal33209_0907.
